FMN biosynthesis in Pseudomonas spelaei

Class: Cofactor biosynthesis. Proteins placed by automatic annotation (unreviewed entries).

Sub-pathway: FMN from riboflavin (ATP route)
Step 1 of 1: riboflavin kinase (EC 2.7.1.26); FAD synthase (EC 2.7.7.2). Genes: ribF (GNF76_19480, A0A6I3WJL1)
  riboflavin + ATP = FMN + ADP + H(+) [RHEA:14357]
  FMN + ATP + H(+) = FAD + diphosphate [RHEA:17237]
